Organism: Sandaracinobacteroides saxicola. Proteins placed by automatic annotation (unreviewed entries).

Sub-pathway: menaquinol from 1,4-dihydroxy-2-naphthoate
Step 2 of 2: demethylmenaquinone methyltransferase (EC 2.1.1.163); 2-methoxy-6-polyprenyl-1,4-benzoquinol methylase (EC 2.1.1.201). Genes: ubiE (H3309_15635, A0A7G5IH70)
  a 2-demethylmenaquinol + S-adenosyl-L-methionine = a menaquinol + S-adenosyl-L-homocysteine + H(+) [RHEA:42640]
  a 2-methoxy-6-(all-trans-polyprenyl)benzene-1,4-diol + S-adenosyl-L-methionine = a 5-methoxy-2-methyl-3-(all-trans-polyprenyl)benzene-1,4-diol + S-adenosyl-L-homocysteine + H(+) [RHEA:28286]

Pathway: menaquinone biosynthesis (quinol/quinone metabolism) in Sandaracinobacteroides saxicola.
